Tetrahydrofolate interconversion in Pleomassaria siparia CBS 279.74

Class: One-carbon metabolism. Proteins placed by automatic annotation (unreviewed entries).

Member: glycine hydroxymethyltransferase (EC 2.1.2.1). Genes: K504DRAFT_419889 (A0A6G1JR31), K504DRAFT_403202 (A0A6G1KHH3)
  (6R)-5,10-methylene-5,6,7,8-tetrahydrofolate + glycine + H2O = (6S)-5,6,7,8-tetrahydrofolate + L-serine [RHEA:15481]
Member: formate--tetrahydrofolate ligase (EC 6.3.4.3). Genes: K504DRAFT_458440 (A0A6G1K5C3)
  (6S)-5,6,7,8-tetrahydrofolate + formate + ATP = (6R)-10-formyltetrahydrofolate + ADP + phosphate [RHEA:20221]
Other members. Genes: K504DRAFT_444964 (A0A6G1JQT3), K504DRAFT_471558 (A0A6G1JYC4)
